Protoporphyrin-IX biosynthesis in Alteribacillus persepolensis

Class: Porphyrin-containing compound metabolism. Proteins placed by automatic annotation (unreviewed entries).

Sub-pathway: 5-aminolevulinate from L-glutamyl-tRNA(Glu)
Step 1 of 2: glutamyl-tRNA reductase (EC 1.2.1.70). Genes: hemA (SAMN05192534_104138, A0A1G8BRP4)
  (S)-4-amino-5-oxopentanoate + tRNA(Glu) + NADP(+) = L-glutamyl-tRNA(Glu) + NADPH + H(+) [RHEA:12344]
Step 2 of 2: glutamate-1-semialdehyde 2,1-aminomutase (EC 5.4.3.8). Genes: hemL (SAMN05192534_104143, A0A1G8BS07), hemL (SAMN05192534_105154, A0A1G8CFL1)
  (S)-4-amino-5-oxopentanoate = 5-aminolevulinate [RHEA:14265]

Sub-pathway: coproporphyrinogen-III from 5-aminolevulinate
Step 1 of 4: porphobilinogen synthase (EC 4.2.1.24). Genes: SAMN05192534_104142 (A0A1G8BS72)
  2 5-aminolevulinate = porphobilinogen + 2 H2O + H(+) [RHEA:24064]
Step 3 of 4: uroporphyrinogen-III synthase (EC 4.2.1.75). Genes: SAMN05192534_104141 (A0A1G8BRY1)
  hydroxymethylbilane = uroporphyrinogen III + H2O [RHEA:18965]
Step 4 of 4: uroporphyrinogen decarboxylase (EC 4.1.1.37). Genes: hemE (SAMN05192534_10770, A0A1G8DG11)
  uroporphyrinogen III + 4 H(+) = coproporphyrinogen III + 4 CO2 [RHEA:19865]
